L-threonine biosynthesis in Massilia cavernae

Class: Amino-acid biosynthesis. Proteins placed by automatic annotation (unreviewed entries).

Sub-pathway: L-threonine from L-aspartate
Step 1 of 5: aspartate kinase (EC 2.7.2.4). Genes: D3872_21535 (A0A418XE31)
  L-aspartate + ATP = 4-phospho-L-aspartate + ADP [RHEA:23776]
Step 2 of 5: aspartate-semialdehyde dehydrogenase (EC 1.2.1.11). Genes: asd (D3872_10015, A0A418XXX8)
  L-aspartate 4-semialdehyde + phosphate + NADP(+) = 4-phospho-L-aspartate + NADPH + H(+) [RHEA:24284]
Step 4 of 5: homoserine kinase (EC 2.7.1.39). Genes: thrB (D3872_13435, A0A418XS98)
  L-homoserine + ATP = O-phospho-L-homoserine + ADP + H(+) [RHEA:13985]

Not placed at a step:
Other members. Genes: D3872_19750 (A0A418XFZ1)
